# Glycerolipid metabolism - Vanderwaltozyma polyspora
KEGG pathway vpo00561
Organism: Vanderwaltozyma polyspora (Eukaryotes > Fungi > Ascomycetes > Saccharomycetes)
Derived from the reference map by orthology, which does not show that the pathway is active here.
Class: Metabolism > Lipid metabolism

## Acylglycerol degradation (module M00098, complete in this genome)
(1) Triacylglycerol => 1,2-Diacyl-sn-glycerol. Triacylglycerol + H2O <=> 1,2-Diacyl-sn-glycerol + Fatty acid (R02250, EC 3.1.1.3). Catalysed by triacylglycerol lipase: Kpol_2000p45; TAG lipase / steryl ester hydrolase / phospholipase A2 / LPA acyltransferase: Kpol_1043p61, Kpol_489p10; TAG lipase / lysophosphatidylethanolamine acyltransferase: Kpol_513p32; lipase ATG15: Kpol_1028p44.
(2) 1,2-Diacyl-sn-glycerol => 1-Acylglycerol. 1,2-Diacyl-sn-glycerol + H2O <=> 1-Acylglycerol + Fatty acid (R02687, EC 3.1.1.3). Catalysed by triacylglycerol lipase: Kpol_2000p45; TAG lipase / steryl ester hydrolase / phospholipase A2 / LPA acyltransferase: Kpol_1043p61, Kpol_489p10; TAG lipase / lysophosphatidylethanolamine acyltransferase: Kpol_513p32; lipase ATG15: Kpol_1028p44.
(3) 1-Acylglycerol => Glycerol. 1-Acylglycerol + H2O <=> Glycerol + Fatty acid (R01351, EC 3.1.1.23). Catalysed by acylglycerol lipase: Kpol_1042p24; acylglycerol lipase: Kpol_1064p36.

## Triacylglycerol biosynthesis (module M00089, partly present)
(1) sn-Glycerol 3-phosphate => 1-Acyl-sn-glycerol 3-phosphate. sn-Glycerol 3-phosphate + Acyl-CoA <=> 1-Acyl-sn-glycerol 3-phosphate + CoA (R00851, EC 2.3.1.15). Catalysed by glycerol-3-phosphate O-acyltransferase / dihydroxyacetone phosphate acyltransferase: Kpol_1025p48, Kpol_473p9.
(2) 1-Acyl-sn-glycerol 3-phosphate => Phosphatidate. Phosphatidate + CoA <=> 1-Acyl-sn-glycerol 3-phosphate + Acyl-CoA (R02241, EC 2.3.1.51). Catalysed by lysophosphatidate acyltransferase: Kpol_472p1, Kpol_483p2; lysophospholipid acyltransferase: Kpol_1035p7, Kpol_1042p12; TAG lipase / steryl ester hydrolase / phospholipase A2 / LPA acyltransferase: Kpol_1043p61, Kpol_489p10; 1-acylglycerol-3-phosphate O-acyltransferase: Kpol_505p37.
(3) Phosphatidate => 1,2-Diacyl-sn-glycerol. Phosphatidate + H2O <=> 1,2-Diacyl-sn-glycerol + Orthophosphate (R02239, EC 3.1.3.4). Catalysed by phosphatidate phosphatase LPIN: Kpol_1043p19; diacylglycerol diphosphate phosphatase / phosphatidate phosphatase: Kpol_1055p26, Kpol_2000p87.
(4) 1,2-Diacyl-sn-glycerol => Triacylglycerol. Reaction R02251. No gene is listed for this step.

## Further reactions
- sn-Glycerol 3-phosphate => Glycerol. sn-Glycerol 3-phosphate + H2O <=> Glycerol + Orthophosphate (R00841, EC 3.1.3.21). Catalysed by glycerol-1-phosphatase: Kpol_1009p28.
- Glycerol => sn-Glycerol 3-phosphate. ATP + Glycerol <=> ADP + sn-Glycerol 3-phosphate (R00847, EC 2.7.1.30). Catalysed by glycerol kinase: Kpol_1070p2.
- 1-Acylglycerol => 1,2-Diacyl-sn-glycerol. Acyl-CoA + 1-Acylglycerol <=> CoA + 1,2-Diacyl-sn-glycerol (R03755, EC 2.3.1.22). Catalysed by 2-acylglycerol O-acyltransferase 1: Kpol_1013p5.
- 1-Acylglycerol => 1,2-Diacyl-sn-glycerol. 2,3-Dehydroacyl-CoA + 1-Acylglycerol <=> CoA + 1,2-Diacyl-sn-glycerol (R03756, EC 2.3.1.22). Catalysed by 2-acylglycerol O-acyltransferase 1: Kpol_1013p5.
- Glycerone => Glycerone phosphate. ATP + Glycerone <=> ADP + Glycerone phosphate (R01011, EC 2.7.1.29). Catalysed by triose/dihydroxyacetone kinase / FAD-AMP lyase (cyclizing): Kpol_520p31.
- D-Glyceraldehyde <=> D-Glycerate. D-Glyceraldehyde + NAD+ + H2O <=> D-Glycerate + NADH + H+ (R01752, EC 1.2.1.3). Catalysed by aldehyde dehydrogenase (NAD+): Kpol_297p11, Kpol_534p18, Kpol_538p48.
- D-Glycerate => 3-Phospho-D-glycerate. ATP + D-Glycerate <=> ADP + 3-Phospho-D-glycerate (R01514, EC 2.7.1.31). Catalysed by D-glycerate 3-kinase: Kpol_1050p38.
- Glycerol <=> Glycerone. Glycerol + NADP+ <=> Glycerone + NADPH + H+ (R01039, EC 1.1.1.156). Catalysed by glycerol 2-dehydrogenase (NADP+): Kpol_1062p29.
- Glycerol <=> D-Glyceraldehyde. Glycerol + NADP+ <=> D-Glyceraldehyde + NADPH + H+ (R01041, EC 1.1.1.2). Catalysed by alcohol dehydrogenase (NADP+): Kpol_1057p24, Kpol_257p4, Kpol_526p18, Kpol_529p30.

## Modules complete in this genome
- Acylglycerol degradation (M00098)
